Pathway: Fatty acid degradation - Archaeoglobus veneficus
KEGG pathway ave00071
Organism: Archaeoglobus veneficus (Prokaryotes > Archaea > Methanobacteriota > Archaeoglobus)
Derived from the reference map by orthology, which does not show that the pathway is active here.
Class: Metabolism > Lipid metabolism

## Reactions
* 3-Oxohexanoyl-CoA <=> Butanoyl-CoA + Acetyl-CoA. Acetyl-CoA + Butanoyl-CoA <=> CoA + 3-Oxohexanoyl-CoA (R01177, EC 2.3.1.9). Catalysed by acetyl-CoA C-acetyltransferase: Arcve_2047, Arcve_1460.
* Acetoacetyl-CoA <=> Acetyl-CoA. 2 Acetyl-CoA <=> CoA + Acetoacetyl-CoA (R00238, EC 2.3.1.9). Catalysed by acetyl-CoA C-acetyltransferase: Arcve_2047, Arcve_1460.
* Hexadecanoic acid <=> Palmitoyl-CoA. ATP + Hexadecanoic acid + CoA <=> AMP + Palmitoyl-CoA + Diphosphate (R01280, EC 6.2.1.3). Catalysed by long-chain-fatty-acid---CoA ligase: Arcve_1006.

## Modules complete in this genome
* beta-Oxidation, acyl-CoA synthesis (M00086)
